Organism: Phascolarctos cinereus. Proteins placed by automatic annotation (unreviewed entries).

Sub-pathway: D-glucuronate from myo-inositol
Step 1 of 1: inositol oxygenase (EC 1.13.99.1). Genes: MIOX (A0A6P5K022)
  myo-inositol + O2 = D-glucuronate + H2O + H(+) [RHEA:23696]

Pathway: myo-inositol degradation into D-glucuronate (polyol metabolism) in Phascolarctos cinereus.
